A KEGG organism pathway
Organism: Methanobacterium paludis (Prokaryotes > Archaea > Methanobacteriota > Methanobacterium)
The steps and any description are KEGG's general ones. This genome's genes are matched to them by orthology.

Genes
  MSWAN_0323: Transcription initiation factor IIB [K03124]
  MSWAN_0565: TATA-box-binding protein [K03120]
  MSWAN_0404: Transcription factor E [K03136]
  MSWAN_1207: Transcription factor E [K03136]

The pathway described above: Basal transcription factors - Methanobacterium paludis
KEGG pathway mew03022
Class: Genetic Information Processing > Transcription
